Organism: Rattus norvegicus (translated from human by orthology)
Modification: phosphorylation

Substrates and sites (the sources may list a subunit or partner of the modifying enzyme):
1. Akt1: Tyr315 [HPRD, PhosphoSite, SIGNOR; PMID 15994200, 20606012]; Tyr326 [HPRD, PhosphoSite, SIGNOR; PMID 20606012]
2. Arhgap35: Tyr1105 [REACH, Sparser, dbPTM; PMID 25136583, 15592455, 17389395, 18083107, 18829532, 19534553, 19690332]
3. Arhgap5: Tyr1108 [PhosphoSite, SIGNOR; PMID 18829532]
4. Bcar1: Tyr169 [PhosphoSite, REACH, SIGNOR, Sparser; PMID 22084245, 25938342, 33391524]; Tyr263 [PhosphoSite, REACH, SIGNOR, Sparser; PMID 22084245, 25938342, 33391524]; Tyr762 [PhosphoSite, SIGNOR; PMID 22084245]
5. Ctnnb1: Tyr142 [HPRD, PhosphoSite, REACH, RLIMS-P, SIGNOR, Sparser, dbPTM, phosphoELM; PMID 20026641, 22264731, 23398121, 12640114]
6. Dok1: Tyr361 [REACH, RLIMS-P, SIGNOR; PMID 24523872]
7. Eps8: Tyr498 [PhosphoSite, REACH, SIGNOR; PMID 27738316, 28214294]; Tyr525 [PhosphoSite, REACH, SIGNOR; PMID 28214294]; Tyr535 [PhosphoSite, SIGNOR; PMID 28214294]
8. Khdrbs1: Tyr435 [HPRD, KEA, PhosphoSite, SIGNOR, dbPTM; PMID 16179349]; Tyr440 [HPRD, KEA, PhosphoSite, SIGNOR, Sparser; PMID 16179349, 22124844]; Tyr443 [HPRD, KEA, PhosphoSite, SIGNOR; PMID 16179349]
9. Ptk2: Tyr861 [REACH, RLIMS-P, SIGNOR, Sparser; PMID 23027128, 23398121, 25098269]
10. Pxn: Tyr31 [HPRD, KEA, PhosphoNetworks, PhosphoSite, REACH, Sparser, dbPTM, phosphoELM; PMID 10823820, 11774284, 12408869, 15107421, 15572663, 15817476, 16254239, 7537852, 19439179, 19534553]; Tyr118 [HPRD, KEA, PhosphoNetworks, PhosphoSite, REACH, Sparser, dbPTM, phosphoELM; PMID 11774284, 15107421, 15572663, 15592455, 15817476, 16094384, 16254239, 7537852, 7615549, 19439179, 15951569, 16212419, 17081983, 17389395, 18083107, 19534553]
11. Stap2: Tyr250 [HPRD, PhosphoSite, RLIMS-P, SIGNOR, Sparser, dbPTM, phosphoELM; PMID 19393627, 29914167, 12540842]
12. Stat3: Tyr705 [HPRD, PhosphoSite, REACH, SIGNOR, Sparser, dbPTM, phosphoELM; PMID 26247733, 33391524, 12763138, 15592455, 15951569, 16568091, 17389395, 18083107, 18234692, 19534553, 7701321]
13. Stat5b: Tyr699 [HPRD, PhosphoSite, REACH, RLIMS-P, SIGNOR, Sparser, phosphoELM; PMID 17997837, 33391524]

Enzyme: A6KM34